Predicted complex DUSP12-GPR151-STIMATE
Organism: Homo sapiens
Complex Portal accession: CPX-16132

Components:
1. STIMATE (Store-operated calcium entry regulator STIMATE, UniProt Q86TL2)
2. GPR151 (G protein-coupled receptor 151, UniProt Q8TDV0)
3. DUSP12 (Dual specificity protein phosphatase 12, UniProt Q9UNI6)

hu.MAP: huMAP3_02828.1
Evidence: machine learning method evidence used in automatic assertion (ECO:0008004)